Glycosphingolipid biosynthesis-ganglio series in Seriola lalandi dorsalis
Subsystem of 1841481 (GEMsforTrophicLevels), a genome-scale metabolic model of Seriola lalandi dorsalis. It holds 37 reactions and 35 genes.

1. (N-Acetylneuraminyl)-Galactosylglucosylceramide N-Acetylgalactosaminyltransferase, EC 2.4.1.92
   LacCer pool + UDP-N-acetyl-D-galactosamine -> GA2 + H+ + UDP  (cytosol)
   Genes: b4galnt1a or b4galnt1b

2. Ganglioside Galactosyltransferase, EC 2.4.1.62
   GA2 + UDP-galactose -> GA1 + H+ + UDP  (cytosol)
   Genes: b3galt4

3. Beta-Galactoside Alpha-2, 3-Sialyltransferase, EC 2.4.99.4
   CMP-N-acetylneuraminate + GA1 -> CMP + GM1b + H+  (cytosol)
   Genes: LOC111671443 or LOC111671475 or LOC111655537 or LOC111655538 or LOC111655539 or st3gal4 or st3gal2

4. HMR 0822, EC 2.4.99.-
   CMP-N-acetylneuraminate + GM1b -> CMP + GD1c + H+  (cytosol)
   Genes: st8sia5

5. HMR 0823, EC 2.4.99.-, 2.4.99.7
   CMP-N-acetylneuraminate + GM1b -> CMP + GD1a + H+  (cytosol)
   Genes: st6galnac3 or st6galnac4 or st6galnac6 or st6galnac5b or st6galnac5a

6. HMR_0838, EC 3.2.1.18
   GD1a + H2O -> GM1 + N-acetylneuraminate  (cytosol)
   Genes: LOC111666140 or neu4 or LOC111664479 or LOC111664518 or neu1

7. Beta-Galactosidase, EC 3.2.1.23
   GM1 + H2O -> galactose + GM2  (cytosol)
   Genes: (LOC111667436 or LOC111667458) and glb1l and glb1

8. Beta-N-Acetylhexosaminidase, EC 3.2.1.52
   GM2 + H2O -> GM3 + N-acetylgalactosamine  (cytosol)
   Genes: LOC111653965 or hexb or hexd or hexa

9. Exo-Alpha-Sialidase, EC 3.2.1.18
   GM3 + H2O -> LacCer pool + N-acetylneuraminate  (cytosol)
   Genes: LOC111666140 or neu4 or LOC111664479 or LOC111664518 or neu1

10. Lactosylceramide Alpha-2, 3-Sialyltransferase, EC 2.4.99.9
   CMP-N-acetylneuraminate + LacCer pool -> CMP + GM3 + H+  (cytosol)
   Genes: st3gal5

11. (N-Acetylneuraminyl)-Galactosylglucosylceramide N-Acetylgalactosaminyltransferase, EC 2.4.1.92
   GM3 + UDP-N-acetyl-D-galactosamine -> GM2 + H+ + UDP  (cytosol)
   Genes: b4galnt1a or b4galnt1b

12. Ganglioside Galactosyltransferase, EC 2.4.1.62
   GM2 + UDP-galactose -> GM1 + H+ + UDP  (cytosol)
   Genes: b3galt4

13. Beta-Galactoside Alpha-2, 3-Sialyltransferase, EC 2.4.99.4
   CMP-N-acetylneuraminate + GM1 -> CMP + GD1a + H+  (cytosol)
   Genes: LOC111671443 or LOC111671475 or LOC111655537 or LOC111655538 or LOC111655539 or st3gal4 or st3gal2

14. HMR 0839, EC 2.4.99.-
   CMP-N-acetylneuraminate + GD1a -> CMP + GT1a + H+  (cytosol)
   Genes: st8sia5

15. Alpha-N-Acetylneuraminate Alpha-2, 8-Sialyltransferase, EC 2.4.99.8
   CMP-N-acetylneuraminate + GT1a -> CMP + GQ1b + H+  (cytosol)
   Genes: st8sia1

16. Exo-Alpha-Sialidase, EC 3.2.1.18
   GQ1b + H2O -> GT1b + N-acetylneuraminate  (cytosol)
   Genes: LOC111666140 or neu4 or LOC111664479 or LOC111664518 or neu1

17. HMR_0845, EC 3.2.1.18
   GT1b + H2O -> GD1b + N-acetylneuraminate  (cytosol)
   Genes: LOC111666140 or neu4 or LOC111664479 or LOC111664518 or neu1

18. Beta-Galactoside Alpha-2, 3-Sialyltransferase, EC 2.4.99.4
   CMP-N-acetylneuraminate + GD1b -> CMP + GT1b + H+  (cytosol)
   Genes: LOC111671443 or LOC111671475 or LOC111655537 or LOC111655538 or LOC111655539 or st3gal4 or st3gal2

19. HMR 0846, EC 2.4.99.-
   CMP-N-acetylneuraminate + GT1b -> CMP + GQ1b + H+  (cytosol)
   Genes: st8sia5

20. HMR 0848, EC 2.4.99.-
   CMP-N-acetylneuraminate + GT1b -> CMP + GQ1balpha + H+  (cytosol)
   Genes: st6galnac6

21. HMR_0840, EC 2.4.99.-
   CMP-N-acetylneuraminate + GD1a -> CMP + GT1aalpha + H+  (cytosol)
   Genes: st6galnac6

22. Alpha-N-Acetylneuraminate Alpha-2, 8-Sialyltransferase, EC 2.4.99.8
   CMP-N-acetylneuraminate + GD1a -> CMP + GT1b + H+  (cytosol)
   Genes: st8sia1

23. Alpha-N-Acetylneuraminate Alpha-2, 8-Sialyltransferase, EC 2.4.99.8
   CMP-N-acetylneuraminate + GM1 -> CMP + GD1b + H+  (cytosol)
   Genes: st8sia1

24. HMR_0850, EC 3.2.1.18
   GM2 + H2O -> GA2 + N-acetylneuraminate  (cytosol)
   Genes: LOC111666140 or neu4 or LOC111664479 or LOC111664518 or neu1

25. Beta-N-Acetylhexosaminidase, EC 3.2.1.52
   GA2 + H2O -> LacCer pool + N-acetylgalactosamine  (cytosol)
   Genes: LOC111653965 or hexb or hexd or hexa

26. HMR_0928, EC 2.8.2.11
   LacCer pool + PAPS <-> lactosylceramide sulfate + PAP  (cytosol)
   Genes: ENSSLDG00000001199 or gal3st1b or gal3st1a
   Evidence: PMID 1330860

27. Lactosylceramide Alpha-2, 3-Sialyltransferase, EC 2.4.99.9
   CMP-N-acetylneuraminate + GA2 -> CMP + GM2 + H+  (cytosol)
   Genes: st6galnac2 or st3gal5

28. Alpha-N-Acetylneuraminate Alpha-2, 8-Sialyltransferase, EC 2.4.99.8
   CMP-N-acetylneuraminate + GM2 -> CMP + GD2 + H+  (cytosol)
   Genes: st8sia1

29. Ganglioside Galactosyltransferase, EC 2.4.1.62
   GD2 + UDP-galactose -> GD1b + H+ + UDP  (cytosol)
   Genes: b3galt4

30. Alpha-N-Acetylneuraminate Alpha-2, 8-Sialyltransferase, EC 2.4.99.8
   CMP-N-acetylneuraminate + GM3 -> CMP + GD3 + H+  (cytosol)
   Genes: st8sia1

31. (N-Acetylneuraminyl)-Galactosylglucosylceramide N-Acetylgalactosaminyltransferase, EC 2.4.1.92
   GD3 + UDP-N-acetyl-D-galactosamine -> GD2 + H+ + UDP  (cytosol)
   Genes: b4galnt1a or b4galnt1b

32. Alpha-N-Acetylneuraminate Alpha-2, 8-Sialyltransferase, EC 2.4.99.8, 2.4.99.-
   CMP-N-acetylneuraminate + GD3 -> CMP + GT3 + H+  (cytosol)
   Genes: st8sia5 or st8sia1

33. HMR_0856, EC 2.4.1.92
   GT3 + UDP-N-acetyl-D-galactosamine -> GT2 + H+ + UDP  (cytosol)
   Genes: b4galnt1a or b4galnt1b

34. HMR_0857, EC 2.4.1.62
   GT2 + UDP-galactose -> GT1c + H+ + UDP  (cytosol)
   Genes: b3galt4

35. HMR_0858
   CMP-N-acetylneuraminate + GT1c -> CMP + GQ1c + H+  (cytosol)
   Genes: st6galnac2

36. Beta-Galactosidase, EC 3.2.1.23
   GA1 + H2O -> GA2 + galactose  (cytosol)
   Genes: (LOC111667436 or LOC111667458) and glb1l and glb1

37. Lactosylceramide Alpha-2, 3-Sialyltransferase, EC 2.4.99.9
   CMP-N-acetylneuraminate + GA1 -> CMP + GM1 + H+  (cytosol)
   Genes: st3gal5